A KEGG organism pathway
Organism: Bifidobacterium dentium Bd1 (Prokaryotes > Bacteria > Actinomycetota > Bifidobacterium)
Genes are placed on KEGG's reference pathway by orthology. The organism may not use every step.

[Genes]
  BDP_0631: Single-strand DNA binding protein [K03111]
  ssb (BDP_0938): Single-strand DNA-binding protein [K03111]
  ssb (BDP_2021): Single-strand DNA-binding protein [K03111]
  recF (BDP_0003): Recombinational DNA repair ATPase RecF [K03629]
  recO (BDP_1614): DNA repair protein RecO [K03584]
  recR (BDP_0229): recombination protein RecR [K06187]
  recA (BDP_1421): RecA protein [K03553]
  polA (BDP_0991): DNA polymerase I [K02335; EC 2.7.7.7]
  ruvA (BDP_1176): Holliday junction DNA helicase ruvA [K03550]
  ruvB (BDP_1175): Holliday junction DNA helicase ruvB [K03551; EC 5.6.2.4]
  ruvC (BDP_1177): Crossover junction endodeoxyribonuclease ruvC [K01159; EC 3.1.21.10]
  BDP_0305: RecG-like helicase [K03655; EC 5.6.2.4]
  dnaE (BDP_1585): DnaE DNA polymerase III alpha subunit [K02337; EC 2.7.7.7]
  BDP_0002: DNA polymerase III, beta subunit [K02338; EC 2.7.7.7]
  dnaX (BDP_0228): DNA polymerase III subunits gamma and tau [K02343; EC 2.7.7.7]
  BDP_1216: DNA polymerase III, delta subunit [K02340; EC 2.7.7.7]
  BDP_0251: DNA polymerase III subunit delta prime subunit [K02341; EC 2.7.7.7]
  dnaQ (BDP_0937): DNA polymerase III, epsilon subunit [K02342; EC 2.7.7.7]
  dnaQ (BDP_1371): dnaQ DNA polymerase III alpha subunit [K02342; EC 2.7.7.7]
  priA (BDP_0747): priA Primosomal protein N' [K04066; EC 5.6.2.4]

Name of this pathway: Homologous recombination - Bifidobacterium dentium Bd1
KEGG pathway bde03440
Class: Genetic Information Processing > Replication and repair
